Pathway: Sulfur metabolism - Fusarium venenatum
KEGG pathway fvn00920
Organism: Fusarium venenatum (Eukaryotes > Fungi > Ascomycetes > Sordariomycetes)
Projected from a reference pathway through KEGG orthologs, so not all of it need apply to this organism.
Class: Metabolism > Energy metabolism

Sulfur is an essential element for life and the metabolism of organic sulfur compounds plays an important role in the global sulfur cycle. Sulfur occurs in various oxidation states ranging from +6 in sulfate to -2 in sulfide (H2S). Sulfate reduction can occur in both an energy consuming assimilatory pathway and an energy producing dissimilatory pathway. The assimilatory pathway, which is found in a wide range of organisms, produces reduced sulfur compounds for the biosynthesis of S-containing amino acids and does not lead to direct excretion of sulfide. In the dissimilatory pathway, which is restricted to obligatory anaerobic bacterial and archaeal lineages, sulfate (or sulfur) is the terminal electron acceptor of the respiratory chain producing large quantities of inorganic sulfide. Both pathways start from the activation of sulfate by reaction with ATP to form adenylyl sulfate (APS). In the assimilatory pathway APS is converted to 3'-phosphoadenylyl sulfate (PAPS) and then reduced to sulfite, and sulfite is further reduced to sulfide by the assimilatory sulfite reductase. In the dissimilatory pathway APS is directly reduced to sulfite, and sulfite is further reduced to sulfide by the dissimilatory sulfite reductase. The capacity for oxidation of sulfur is quite widespread among bacteria and archaea, comprising phototrophs and chemolithoautotrophs. The SOX (sulfur-oxidation) system is a well-known sulfur oxidation pathway and is found in both photosynthetic and non-photosynthetic sulfur-oxidizing bacteria. Green sulfur bacteria and purple sulfur bacteria carry out anoxygenic photosynthesis with reduced sulfur compounds such as sulfide and elemental sulfur, as well as thiosulfate (in some species with the SOX system), as the electron donor for photoautotrophic growth. In some chemolithoautotrophic sulfur oxidizers (such as Thiobacillus denitrificans), it has been suggested that dissimilatory sulfur reduction enzymes operate in the reverse direction, forming a sulfur oxidation pathway from sulfite to APS and then to sulfate.

## Assimilatory sulfate reduction, sulfate => H2S (module M00176, complete in this genome)
1) Sulfate <=> Adenylyl sulfate. ATP + Sulfate <=> Diphosphate + Adenylyl sulfate (R00529, EC 2.7.7.4). Catalysed by sulfate adenylyltransferase: FVRRES_05544.
2) Adenylyl sulfate => 3'-Phosphoadenylyl sulfate. ATP + Adenylyl sulfate <=> ADP + 3'-Phosphoadenylyl sulfate (R00509, EC 2.7.1.25). Catalysed by adenylylsulfate kinase: FVRRES_01630.
3) 3'-Phosphoadenylyl sulfate => Sulfite. Thioredoxin + 3'-Phosphoadenylyl sulfate <=> Thioredoxin disulfide + Sulfite + Adenosine 3',5'-bisphosphate (R02021, EC 1.8.4.8). Catalysed by phosphoadenosine phosphosulfate reductase: FVRRES_05138.
4) Sulfite <=> Hydrogen sulfide. Hydrogen sulfide + 3 NADP+ + 3 H2O <=> Sulfite + 3 NADPH + 3 H+ (R00858, EC 1.8.1.2). Catalysed by sulfite reductase (NADPH) flavoprotein alpha-component: FVRRES_05067; sulfite reductase (NADPH) hemoprotein beta-component: FVRRES_02897.

## Further reactions
* O-Acetyl-L-serine + Hydrogen sulfide => L-Cysteine. O-Acetyl-L-serine + Hydrogen sulfide <=> L-Cysteine + Acetate (R00897, EC 2.5.1.47). Catalysed by cysteine synthase: FVRRES_01133, FVRRES_12085; O-acetylhomoserine/O-acetylserine sulfhydrylase: FVRRES_01728.
* Sulfate <=> Adenylyl sulfate. ADP + Sulfate <=> Orthophosphate + Adenylyl sulfate (R00530, EC 2.7.7.5). Catalysed by sulfate adenylyltransferase (ADP) / ATP adenylyltransferase: FVRRES_11305.
* 3'-Phosphoadenylyl sulfate => Adenylyl sulfate. 3'-Phosphoadenylyl sulfate + H2O <=> Adenylyl sulfate + Orthophosphate (R00508, EC 3.1.3.7). Catalysed by 3'(2'), 5'-bisphosphate nucleotidase: FVRRES_02043, FVRRES_11880, FVRRES_13200.
* Sulfite => Sulfate. Sulfite + Oxygen + H2O <=> Sulfate + Hydrogen peroxide (R00533, EC 1.8.3.1). Catalysed by sulfite oxidase: FVRRES_00254, FVRRES_12330, FVRRES_12509.
* O-Succinyl-L-homoserine + Hydrogen sulfide => Succinate + L-Homocysteine. O-Succinyl-L-homoserine + Hydrogen sulfide <=> L-Homocysteine + Succinate (R01288, EC 2.5.1.48). Catalysed by cystathionine gamma-synthase: FVRRES_00675, FVRRES_05583, FVRRES_12840.
* Hydrogen sulfide => S-Sulfanylglutathione. Hydrogen sulfide + Glutathione + Quinone <=> S-Sulfanylglutathione + Hydroquinone (R11929, EC 1.8.5.8). Catalysed by eukaryotic sulfide quinone oxidoreductase: FVRRES_06193.
* Thiosulfate => Sulfite. Thiosulfate + Cyanide ion <=> Sulfite + Thiocyanate (R01931, EC 2.8.1.1). Catalysed by thiosulfate/3-mercaptopyruvate sulfurtransferase: FVRRES_01828.
* L-Homoserine => O-Succinyl-L-homoserine. Succinyl-CoA + L-Homoserine <=> CoA + O-Succinyl-L-homoserine (R01777, EC 2.3.1.46). Catalysed by homoserine O-acetyltransferase/O-succinyltransferase: FVRRES_08652.

## Modules complete in this genome
* Assimilatory sulfate reduction, sulfate => H2S (M00176)
